Bacteriochlorophyll biosynthesis in Planktothrix agardhii NIVA-CYA 126/8

Class: Porphyrin-containing compound metabolism. Proteins placed by automatic annotation (unreviewed entries).

Member: ferredoxin:protochlorophyllide reductase (ATP-dependent) (EC 1.3.7.7). Genes: chlB (A19Y_3589, A0A073CJA0)
  chlorophyllide a + oxidized 2[4Fe-4S]-[ferredoxin] + 2 ADP + 2 phosphate = protochlorophyllide a + reduced 2[4Fe-4S]-[ferredoxin] + 2 ATP + 2 H2O [RHEA:28202]
